Organism: Beta vulgaris subsp. vulgaris
Source: MapMan bin assignment (MapMan store resource 534)

Qa-type components (17):
bv4_079690_cmod bv2_024020_squd bv8_200170_jeew bv_000340_yrnu bv6_128990_spfd bv3_049730_msxr bv2_024510_geum bv9_208390_ircr bv8_195700_tazc bv6_146470_ehxw bv5_109450_rngd bv5_108580_jypk bv7_165050_xztj bv4_076580_uwtq bv5_106840_jsnp bv3_051100_msua bv8_188830_jzeo

Qb-type components (8):
bv1_018720_ckug, bv3_059810_eges, bv5_114280_idwm, bv5_124910_htdn, bv6_153340_ryjy, bv7_164890_itqu, bv9_223240_wgen, bv_006590_dsgf

Qbc-type components (2):
bv5_113890_romz, bv6_136880_dejq

Qc-type components (9):
bv5_120810_yyzs, bv9_208130_euhx, bv3_056790_wkqi, bv3_058600_qqfk, bv7_162350_hsrq, bv4_089310_kcsr, bv1_004330_arou, bv3_064020_jhch, bv2_046190_dhgc

R-type longin components (10):
bv2_030620_ydmx bv4_080720_kgxf bv4_097340_kxzf bv6_138270_oasy bv7_167050_cteq bv7_170750_kjpj bv8_193700_oayw bv8_197430_ynyc bv9_225470_ayzn bv_009660_gfes

Phytolongin (2):
bv3_051800_ysmk bv1_009770_zfme

MapMan bin: Vesicle trafficking > multi-pathway trafficking regulation > target membrane fusion > SNARE membrane fusion complexes
Identifier: 22.5.3.1
Parent bin: Vesicle trafficking > multi-pathway trafficking regulation > target membrane fusion
Child terms with annotated genes: Vesicle trafficking > multi-pathway trafficking regulation > target membrane fusion > SNARE membrane fusion complexes > Qa-type SNARE components (17); Vesicle trafficking > multi-pathway trafficking regulation > target membrane fusion > SNARE membrane fusion complexes > Qb-type SNARE components (8); Vesicle trafficking > multi-pathway trafficking regulation > target membrane fusion > SNARE membrane fusion complexes > Qbc-type SNARE components (2); Vesicle trafficking > multi-pathway trafficking regulation > target membrane fusion > SNARE membrane fusion complexes > Qc-type SNARE components (9); Vesicle trafficking > multi-pathway trafficking regulation > target membrane fusion > SNARE membrane fusion complexes > R-type SNARE longin components (10); Vesicle trafficking > multi-pathway trafficking regulation > target membrane fusion > SNARE membrane fusion complexes > non-SNARE-type phytolongin (2)
